Mannan Metabolism in Lentzea albidocapillata NRRL B 24057
Subsystem of EMBL GEMs Lentzea albidocapillata NRRL B 24057, a genome-scale metabolic model of Lentzea albidocapillata NRRL B 24057. It holds 3 reactions and 1 gene.
The model file names no subsystems; reactions are grouped by the subsystem or pathway that their identifiers have in BiGG, VMH, KEGG or MetaCyc, so a group may be only a fragment of its pathway.

1. Mannase
   H2O + Mannotetraose => D-Mannose + Mannotriose (beta-1,4)  (cytosol)
   Genes: WP_030478636.1

2. Mannase
   H2O + Mannotriose (beta-1,4) => D-Mannose + Mannobiose (beta-1,4)  (cytosol)
   Genes: WP_030478636.1

3. Mannase
   H2O + Mannobiose (beta-1,4) => 2 D-Mannose  (cytosol)
   Genes: WP_030478636.1